RNA biosynthesis > RNA polymerase II-dependent transcription > transcription initiation > basal transcription factor (TFIIb)
Vanilla planifolia, MapMan bin assignment (PLAZA 5.0)

Identifier: 15.3.3.2
Parent bin: RNA biosynthesis > RNA polymerase II-dependent transcription > transcription initiation

Genes assigned to this bin (1):
- HPP92_001294
